# Ascorbate and aldarate metabolism - Alteromonas macleodii English Channel 673
KEGG pathway amg00053
Organism: Alteromonas macleodii English Channel 673 (Prokaryotes > Bacteria > other Gammaproteobacteria > Alteromonas)
The steps and any description are KEGG's general ones. This genome's genes are matched to them by orthology.
Class: Metabolism > Carbohydrate metabolism

[UDP-GlcA/GalA biosynthesis, UDP-Glc => UDP-GlcA => UDP-GalA (module M00999, complete in this genome)]
(1) UDP-glucose => UDP-glucuronate. UDP-glucose + H2O + 2 NAD+ <=> UDP-glucuronate + 2 NADH + 2 H+ (R00286, EC 1.1.1.22). Catalysed by UDPglucose 6-dehydrogenase: AMEC673_16830.
(2) UDP-glucuronate <=> UDP-D-galacturonate (R01385, EC 5.1.3.6). Catalysed by UDP-glucuronate 4-epimerase: AMEC673_13375.

[Further reactions]
  D-Glucuronolactone <=> D-Glucarate. D-Glucuronolactone + NAD+ + 2 H2O <=> D-Glucarate + NADH + H+ (R02957, EC 1.2.1.3). Catalysed by aldehyde dehydrogenase (NAD+): AMEC673_02200.
  2,5-Dioxopentanoate <=> 2-Oxoglutarate. 2,5-Dioxopentanoate + NADP+ + H2O <=> 2-Oxoglutarate + NADPH + H+ (R00264, EC 1.2.1.3). Catalysed by aldehyde dehydrogenase (NAD+): AMEC673_02200.

[Compounds on the reference map, across all species]
Pyruvate; 2-Oxoglutarate; UDP-glucose; Ascorbate; GDP-mannose; myo-Inositol; UDP-glucuronate; D-Glucuronate; D-Arabinose; D-Xylulose 5-phosphate; L-Arabinose; D-Galacturonate; 2,5-Dioxopentanoate; L-Arabinonate; D-Tagaturonate; UDP-D-galacturonate; 3-Dehydro-L-gulonate; D-Arabinono-1,4-lactone; 5-Dehydro-4-deoxy-D-glucarate; 2-Dehydro-3-deoxy-L-arabinonate; L-Gulonate; D-Glucarate; D-Arabinonate; D-Galactarate; L-Gulono-1,4-lactone; Monodehydroascorbate; L-Ribulose 5-phosphate; L-Arabinono-1,4-lactone; L-Galactono-1,4-lactone; 2-Hydroxy-3-oxopropanoate; Threonate; L-Galactose; GDP-L-galactose; D-Glucuronolactone; beta-D-Glucuronoside; 3-Dehydro-L-threonate; L-xylo-Hexulonolactone; L-Xylulose 5-phosphate; 2-Dehydro-3-deoxy-D-xylonate; 2-Dehydro-3-deoxy-D-glucarate; 1-Phospho-alpha-D-galacturonate; (4R,5S)-4,5,6-Trihydroxy-2,3-dioxohexanoate; D-Glucuronate 1-phosphate; L-Xylonate; L-Lyxonate; Dehydroascorbate; Dehydro-D-arabinono-1,4-lactone; 3-Dehydro-L-gulonate 6-phosphate; L-Gulose; L-Gulose 1-phosphate; GDP-L-gulose; beta-L-Galactose 1-phosphate; L-Galactonate; L-Ascorbate 6-phosphate; D-Galactaro-1,5-lactone; D-Galactaro-1,4-lactone; L-Galactono-1,5-lactone

[Modules complete in this genome]
  UDP-GlcA/GalA biosynthesis, UDP-Glc => UDP-GlcA => UDP-GalA (M00999)

[Related pathways]
  Citrate cycle (TCA cycle); Pentose and glucuronate interconversions; Fructose and mannose metabolism; Amino sugar and nucleotide sugar metabolism; Glyoxylate and dicarboxylate metabolism
